EMBL GEMs Microvirga vignae BR3299: Reactions with no subsystem
Organism: Microvirga vignae BR3299
16 reactions and 18 genes.

1. Alcohol dehydrogenase (propanol) (ALCD3), EC 1.1.1.202
   NAD+ + 1-Propanol <-> H+ + NADH + Propanal  (cytosol)
   Genes: WP_047187826.1 or WP_047192247.1

2. Arsenate reductase (thioredoxin) (ASR2), EC 1.20.4.4
   Arsenate + Reduced thioredoxin -> Arsenite + H2O + Oxidized thioredoxin  (cytosol)
   Genes: WP_047191566.1

3. 3 hydroxyacyl CoA dehydratase  3 hydroxydodecanoyl CoA (ECOAH5_2)
   (S)-3-Hydroxydodecanoyl-CoA <-> H2O + Trans Dodec 2 enoyl CoA  (cytosol)
   Genes: WP_047189436.1

4. NAD(P)H-flavin oxidoreductase (FLDO), EC 1.5.1.39
   Reduced FMN + NADP+ -> FMN + H+ + NADPH  (cytosol)
   Genes: WP_047188438.1 or WP_084731119.1

5. Glutaredoxin reductase (GRXR), EC 1.8.4.2
   Glutaredoxin (oxidized) + 2 Reduced glutathione -> Glutaredoxin (reduced) + Oxidized glutathione  (cytosol)
   Genes: WP_047187829.1 or WP_047191266.1

6. SCYSSL (SCYSSL_1)
   2 Reduced glutathione + S-Sulfo-L-cysteine <-> L-Cysteine + Oxidized glutathione + H+ + Sulfite  (cytosol)

7. O succinylhomoserine lyase  L cysteine (SHSL1_1)
   L-Cysteine + O-Succinyl-L-homoserine -> H+ + Succinate + L Cystathionine  (cytosol)

8. Cystathionine g lyase (CYSTGL_1)
   H2O + L Cystathionine -> 2-Oxobutanoate + L-Cysteine + Ammonium  (cytosol)
   Genes: WP_047191958.1

9. Biomass reaction (Growth)
   0.000215957 10-Formyltetrahydrofolate + 0.497466 L-Alanine + 0.000215957 S-Adenosyl-L-methionine + 0.286451 L-Arginine + 0.233442 L-Asparagine + 0.233442 L-Aspartate + 52.4155 ATP + 0.00504062 Calcium + 0.00504062 Chloride + 0.000557809 CoA + 9.68419e-05 Co2+ + 0.129292 CTP + 0.000686609 Cu2+ + 0.0886878 L-Cysteine + 0.0253397 DATP + 0.0261638 DCTP + 0.0261638 DGTP + 0.0253397 DTTP + 0.000215957 FAD + 0.00650293 Fe2+ + 0.00756142 Fe3+ + 0.254849 L-Glutamine + 0.254849 L-Glutamate + 0.59329 Glycine + 0.208303 GTP + 47.0666 H2O + 0.0917461 L-Histidine + 0.281354 L-Isoleucine + 0.189029 Potassium + 0.436303 L-Leucine + 0.332324 L-Lysine + 0.148832 L-Methionine + 0.00840103 Magnesium + 0.000215957 5,10-Methylenetetrahydrofolate + 0.000669178 Mn2+ + 9.68419e-05 Menaquinol 8 + 0.00177318 NAD+ + 0.000432883 NADP+ + 0.179414 L-Phenylalanine + 0.214074 L-Proline + 0.000215957 Pyridoxal 5'-phosphate + 0.000215957 Riboflavin + 0.208977 L-Serine + 0.004201 Sulfate + 0.000215957 5,6,7,8-Tetrahydrofolate + 0.000215957 Thiamine diphosphate + 0.245675 L-Threonine + 0.0550478 L-Tryptophan + 0.133541 L-Tyrosine + 0.0968419 Undecaprenyl-diphospho-N-acetylmuramoyl-(N-acetylglucosamine)-L-ala-D-glu-meso-2,6-diaminopimeloyl-D-ala-D-ala + 0.139553 UTP + 0.409798 L-Valine + 0.000330231 Zinc -> 52.2462 ADP + 52.2462 H+ + 52.242 Phosphate + 0.749462 Diphosphate  (cytosol)

10. 3 hydroxyacyl CoA dehydrogenase  acetoacetyl CoA (HACD1_2)
   Acetoacetyl-CoA + H+ + NADH <-> NAD+ + S 3 Hydroxybutyryl CoA  (cytosol)
   Genes: WP_047189878.1 or WP_047191276.1

11. 3 hydroxyacyl CoA dehydratase  3 hydroxybutanoyl CoA (ECOAH1_2)
   S 3 Hydroxybutyryl CoA <-> Crotonoyl-CoA + H2O  (cytosol)
   Genes: WP_047189436.1

12. 3-ketoacyl-CoA thiolase (KAT2), EC 2.3.1.9
   3-Oxohexanoyl-CoA + CoA -> Acetyl-CoA + Butanoyl-CoA  (cytosol)
   Genes: WP_047189920.1

13. NADH oxidase (NOX), EC 1.6.3.3
   H+ + NADH + O2 -> Hydrogen peroxide + NAD+  (cytosol)
   Genes: WP_047188141.1 and WP_047190972.1

14. Phosphoglycerate kinase (PGK_1)
   3-Phospho-D-glyceroyl phosphate + ADP <-> 3-Phospho-D-glycerate + ATP  (cytosol)
   Genes: WP_047189202.1

15. Phosphoglycerate mutase (PGM_1), EC 5.4.2.12
   3-Phospho-D-glycerate <-> D-Glycerate 2-phosphate  (cytosol)
   Genes: WP_047188932.1 or WP_047190102.1

16. Succinyldiaminopimelate transaminase (SDPTAi), EC 2.6.1.17
   L-Glutamate + N-Succinyl-2-L-amino-6-oxoheptanedioate -> 2-Oxoglutarate + N-Succinyl-LL-2,6-diaminoheptanedioate  (cytosol)
   Genes: WP_047189285.1